(S)-allantoin degradation in Saccharomyces cerevisiae x Saccharomyces kudriavzevii VIN7

Class: Nitrogen metabolism. Proteins placed by automatic annotation (unreviewed entries).

Other members. Genes: VIN7_2472 (H0GI40), VIN7_7843 (H0GWH4)
